Organism: Desulfofundulus thermobenzoicus. Proteins placed by automatic annotation (unreviewed entries).

Sub-pathway: L-homoserine from L-aspartate
Step 1 of 3: aspartate kinase (EC 2.7.2.4). Genes: GFC01_04735 (A0A6N7IPT2), dapG (GFC01_09205, A0A6N7IQR7)
  L-aspartate + ATP = 4-phospho-L-aspartate + ADP [RHEA:23776]
Step 2 of 3: aspartate-semialdehyde dehydrogenase (EC 1.2.1.11). Genes: asd (GFC01_09210, A0A6N7IQU2)
  L-aspartate 4-semialdehyde + phosphate + NADP(+) = 4-phospho-L-aspartate + NADPH + H(+) [RHEA:24284]
Step 3 of 3: homoserine dehydrogenase (EC 1.1.1.3). Genes: GFC01_04745 (A0A6N7IPS5)
  L-homoserine + NADP(+) = L-aspartate 4-semialdehyde + NADPH + H(+) [RHEA:15761]

Pathway: L-methionine biosynthesis via de novo pathway (amino-acid biosynthesis) in Desulfofundulus thermobenzoicus.
